Organism: Beta vulgaris
Source: MapMan bin assignment (PLAZA 5.0)

Genes assigned to this bin (1):
- EL10Ac2g02768

MapMan bin: Cellular respiration > oxidative phosphorylation > NADH dehydrogenase complex > non-core modules > component P1
Identifier: 2.4.1.4.8
Parent bin: Cellular respiration > oxidative phosphorylation > NADH dehydrogenase complex > non-core modules
